# Lipoic acid metabolism - Bradyrhizobium oligotrophicum
KEGG pathway aol00785
Organism: Bradyrhizobium oligotrophicum (Prokaryotes > Bacteria > Alphaproteobacteria > Bradyrhizobium)
Projected from a reference pathway through KEGG orthologs, so not all of it need apply to this organism.
Class: Metabolism > Metabolism of cofactors and vitamins

## Pyruvate oxidation, pyruvate => acetyl-CoA (module M00307, complete in this genome)
1) Pyruvate + Thiamin diphosphate => 2-(alpha-Hydroxyethyl)thiamine diphosphate. Pyruvate + Thiamin diphosphate <=> 2-(alpha-Hydroxyethyl)thiamine diphosphate + CO2 (R00014, EC 1.2.4.1). Catalysed by pyruvate dehydrogenase E1 component subunit alpha: S58_35500; pyruvate dehydrogenase E1 component subunit beta: S58_35510; pyruvate dehydrogenase E1 component: S58_51300, S58_53000.
2) 2-(alpha-Hydroxyethyl)thiamine diphosphate + Enzyme N6-(lipoyl)lysine <=> [Dihydrolipoyllysine-residue acetyltransferase] S-acetyldihydrolipoyllysine + Thiamin diphosphate (R03270, EC 1.2.4.1). Catalysed by pyruvate dehydrogenase E1 component subunit alpha: S58_35500; pyruvate dehydrogenase E1 component subunit beta: S58_35510; pyruvate dehydrogenase E1 component: S58_51300, S58_53000.
3) [Dihydrolipoyllysine-residue acetyltransferase] S-acetyldihydrolipoyllysine => Acetyl-CoA + Enzyme N6-(dihydrolipoyl)lysine. Acetyl-CoA + Enzyme N6-(dihydrolipoyl)lysine <=> CoA + [Dihydrolipoyllysine-residue acetyltransferase] S-acetyldihydrolipoyllysine (R02569, EC 2.3.1.12). Catalysed by pyruvate dehydrogenase E2 component (dihydrolipoyllysine-residue acetyltransferase): S58_35530, S58_52990.
  Alternative to steps 1-3: Pyruvate => Acetyl-CoA. Pyruvate + CoA + NAD+ <=> Acetyl-CoA + CO2 + NADH + H+ (R00209, EC 1.2.1.104). Catalysed by pyruvate dehydrogenase E1 component subunit alpha: S58_35500; pyruvate dehydrogenase E1 component subunit beta: S58_35510; pyruvate dehydrogenase E1 component: S58_51300, S58_53000; dihydrolipoyl dehydrogenase: S58_04170, S58_35540, S58_52970; pyruvate dehydrogenase E2 component (dihydrolipoyllysine-residue acetyltransferase): S58_35530, S58_52990.
4) Enzyme N6-(dihydrolipoyl)lysine <=> Enzyme N6-(lipoyl)lysine. Enzyme N6-(dihydrolipoyl)lysine + NAD+ <=> Enzyme N6-(lipoyl)lysine + NADH + H+ (R07618, EC 1.8.1.4). Catalysed by dihydrolipoyl dehydrogenase: S58_04170, S58_35540, S58_52970.

## Lipoic acid biosynthesis, plants and bacteria, octanoyl-ACP => dihydrolipoyl-E2/H (module M00881, complete in this genome)
1) Octanoyl-[acp] => [Lipoyl-carrier protein E2]-N6-octanoyl-L-lysine. Octanoyl-[acp] + Lipoyl-carrier protein E2 <=> [Lipoyl-carrier protein E2]-N6-octanoyl-L-lysine + Acyl-carrier protein (R12427, EC 2.3.1.181). Catalysed by lipoyl(octanoyl) transferase: S58_31330.
2) [Lipoyl-carrier protein E2]-N6-octanoyl-L-lysine => Enzyme N6-(dihydrolipoyl)lysine. [Lipoyl-carrier protein E2]-N6-octanoyl-L-lysine + [Fe-S] cluster scaffold protein carrying a [4Fe-4S]2+ cluster + 2 S-Adenosyl-L-methionine + 2 Reduced [2Fe-2S] ferredoxin + 8 H+ <=> Enzyme N6-(dihydrolipoyl)lysine + [Fe-S] cluster scaffold protein + 2 Hydrogen sulfide + 4 Fe2+ + 2 L-Methionine + 2 5'-Deoxyadenosine + 2 Oxidized [2Fe-2S] ferredoxin (R12423, EC 2.8.1.8). Catalysed by lipoyl synthase: S58_39260.
3) From the substrate of step 1: Octanoyl-[acp] => [Glycine cleavage system H]-N6-octanoyl-L-lysine. Octanoyl-[acp] + Glycine cleavage system H <=> [Glycine cleavage system H]-N6-octanoyl-L-lysine + Acyl-carrier protein (R12428, EC 2.3.1.181). Catalysed by lipoyl(octanoyl) transferase: S58_31330.
4) [Glycine cleavage system H]-N6-octanoyl-L-lysine => Dihydrolipoylprotein. [Glycine cleavage system H]-N6-octanoyl-L-lysine + [Fe-S] cluster scaffold protein carrying a [4Fe-4S]2+ cluster + 2 S-Adenosyl-L-methionine + 2 Reduced [2Fe-2S] ferredoxin + 8 H+ <=> Dihydrolipoylprotein + [Fe-S] cluster scaffold protein + 2 Hydrogen sulfide + 4 Fe2+ + 2 L-Methionine + 2 5'-Deoxyadenosine + 2 Oxidized [2Fe-2S] ferredoxin (R12424, EC 2.8.1.8). Catalysed by lipoyl synthase: S58_39260.

## Glycine cleavage system (module M00621, complete in this genome)
1) Glycine + Lipoylprotein <=> [Protein]-S8-aminomethyldihydrolipoyllysine + CO2 (R03425, EC 1.4.4.2). Catalysed by glycine cleavage system P protein (glycine dehydrogenase): S58_27010.
2) [Protein]-S8-aminomethyldihydrolipoyllysine + Tetrahydrofolate <=> Dihydrolipoylprotein + 5,10-Methylenetetrahydrofolate + Ammonia (R04125, EC 2.1.2.10). Catalysed by glycine cleavage system T protein (aminomethyltransferase): S58_27030.
3) Dihydrolipoylprotein <=> Lipoylprotein. Dihydrolipoylprotein + NAD+ <=> Lipoylprotein + NADH + H+ (R03815, EC 1.8.1.4). Catalysed by dihydrolipoyl dehydrogenase: S58_04170, S58_35540, S58_52970.
4) From the substrate of step 2: Glycine + Tetrahydrofolate => Ammonia + 5,10-Methylenetetrahydrofolate. Glycine + Tetrahydrofolate + NAD+ <=> 5,10-Methylenetetrahydrofolate + Ammonia + CO2 + NADH + H+ (R01221, EC 1.4.1.27). Catalysed by glycine cleavage system P protein (glycine dehydrogenase): S58_27010; dihydrolipoyl dehydrogenase: S58_04170, S58_35540, S58_52970; glycine cleavage system T protein (aminomethyltransferase): S58_27030; glycine cleavage system H protein: S58_27020.

## Further reactions
  2-Oxoglutarate + Thiamin diphosphate => 3-Carboxy-1-hydroxypropyl-ThPP. 2-Oxoglutarate + Thiamin diphosphate <=> 3-Carboxy-1-hydroxypropyl-ThPP + CO2 (R00621, EC 1.2.4.2). Catalysed by 2-oxoglutarate dehydrogenase E1 component: S58_04140.
  3-Carboxy-1-hydroxypropyl-ThPP + Enzyme N6-(lipoyl)lysine <=> [Dihydrolipoyllysine-residue succinyltransferase] S-succinyldihydrolipoyllysine + Thiamin diphosphate (R03316, EC 1.2.4.2). Catalysed by 2-oxoglutarate dehydrogenase E1 component: S58_04140.
  [Dihydrolipoyllysine-residue succinyltransferase] S-glutaryldihydrolipoyllysine => Enzyme N6-(dihydrolipoyl)lysine + Glutaryl-CoA. Glutaryl-CoA + Enzyme N6-(dihydrolipoyl)lysine <=> CoA + [Dihydrolipoyllysine-residue succinyltransferase] S-glutaryldihydrolipoyllysine (R02571, EC 2.3.1.61). Catalysed by 2-oxoglutarate dehydrogenase E2 component (dihydrolipoamide succinyltransferase): S58_04150.
  [Dihydrolipoyllysine-residue succinyltransferase] S-succinyldihydrolipoyllysine => Succinyl-CoA + Enzyme N6-(dihydrolipoyl)lysine. Succinyl-CoA + Enzyme N6-(dihydrolipoyl)lysine <=> CoA + [Dihydrolipoyllysine-residue succinyltransferase] S-succinyldihydrolipoyllysine (R02570, EC 2.3.1.61). Catalysed by 2-oxoglutarate dehydrogenase E2 component (dihydrolipoamide succinyltransferase): S58_04150.

## Modules complete in this genome
  Glycine cleavage system (M00621)
  Pyruvate oxidation, pyruvate => acetyl-CoA (M00307)
  Lipoic acid biosynthesis, plants and bacteria, octanoyl-ACP => dihydrolipoyl-E2/H (M00881)
